L-histidine degradation into L-glutamate in Solibacillus isronensis B3W22

Class: Amino-acid degradation. Proteins placed by automatic annotation (unreviewed entries).

Sub-pathway: N-formimidoyl-L-glutamate from L-histidine
Step 1 of 3: histidine ammonia-lyase (EC 4.3.1.3). Genes: hutH (B857_01972, K1L366)
  L-histidine = trans-urocanate + NH4(+) [RHEA:21232]
Step 2 of 3: urocanate hydratase (EC 4.2.1.49). Genes: hutU (B857_03227, K1KIT0)
  4-imidazolone-5-propanoate = trans-urocanate + H2O [RHEA:13101]
Step 3 of 3: imidazolonepropionase (EC 3.5.2.7). Genes: hutI (B857_03228, K1KN79)
  4-imidazolone-5-propanoate + H2O = N-formimidoyl-L-glutamate [RHEA:23660]
